MapMan bin: Solute transport > carrier-mediated transport > ZIP family > metal cation transporter (ZIP13)
Species: Capsicum annuum
Database: MapMan bin assignment (PLAZA 5.0)
Identifier: 24.2.11.2
Parent bin: Solute transport > carrier-mediated transport > ZIP family

Genes assigned to this bin (1):
- CAN.G219.48
